L-lysine biosynthesis via DAP pathway in Segatella baroniae B14

Class: Amino-acid biosynthesis. Proteins placed by automatic annotation (unreviewed entries).

Sub-pathway: (S)-tetrahydrodipicolinate from L-aspartate
Step 1 of 4: aspartate kinase (EC 2.7.2.4). Genes: lysC (PBR_2130, D8DY90)
  L-aspartate + ATP = 4-phospho-L-aspartate + ADP [RHEA:23776]
Step 1 of 4: aspartate kinase (EC 2.7.2.4); homoserine dehydrogenase (EC 1.1.1.3). Genes: PBR_2566 (D8DYS1)
  L-aspartate + ATP = 4-phospho-L-aspartate + ADP [RHEA:23776]
  L-homoserine + NAD(+) = L-aspartate 4-semialdehyde + NADH + H(+) [RHEA:15757]
  L-homoserine + NADP(+) = L-aspartate 4-semialdehyde + NADPH + H(+) [RHEA:15761]
Step 2 of 4: aspartate-semialdehyde dehydrogenase (EC 1.2.1.11). Genes: asd (PBR_2801, D8DZH7)
  L-aspartate 4-semialdehyde + phosphate + NADP(+) = 4-phospho-L-aspartate + NADPH + H(+) [RHEA:24284]
Step 3 of 4: 4-hydroxy-tetrahydrodipicolinate synthase (EC 4.3.3.7). Genes: dapA (PBR_2016, D8DWI3)
  L-aspartate 4-semialdehyde + pyruvate = (2S,4S)-4-hydroxy-2,3,4,5-tetrahydrodipicolinate + H2O + H(+) [RHEA:34171]

Sub-pathway: DL-2,6-diaminopimelate from (S)-tetrahydrodipicolinate
Step 1 of 1: diaminopimelate dehydrogenase (EC 1.4.1.16). Genes: PBR_1759 (D8DYD8)
  meso-2,6-diaminopimelate + NADP(+) + H2O = (S)-2-amino-6-oxoheptanedioate + NH4(+) + NADPH + H(+) [RHEA:13561]

Sub-pathway: LL-2,6-diaminopimelate from (S)-tetrahydrodipicolinate (aminotransferase route)
Step 1 of 1: LL-diaminopimelate aminotransferase (EC 2.6.1.83). Genes: dapL (PBR_1464, D8DTI0)
  (2S,6S)-2,6-diaminopimelate + 2-oxoglutarate = (S)-2,3,4,5-tetrahydrodipicolinate + L-glutamate + H2O + H(+) [RHEA:23988]

Sub-pathway: DL-2,6-diaminopimelate from LL-2,6-diaminopimelate
Step 1 of 1: diaminopimelate epimerase (EC 5.1.1.7). Genes: dapF (PBR_1463, D8DTH9)
  (2S,6S)-2,6-diaminopimelate = meso-2,6-diaminopimelate [RHEA:15393]

Sub-pathway: L-lysine from DL-2,6-diaminopimelate
Step 1 of 1: diaminopimelate decarboxylase (EC 4.1.1.20). Genes: lysA (PBR_2131, D8DY91)
  meso-2,6-diaminopimelate + H(+) = L-lysine + CO2 [RHEA:15101]
